A KEGG organism pathway
Organism: Glutamicibacter nicotianae (Prokaryotes > Bacteria > Actinomycetota > Glutamicibacter)
Genes are placed on KEGG's reference pathway by orthology. The organism may not use every step.

## Genes
QQS42_09165: Rne/Rng family ribonuclease [K08300; EC 3.1.26.12]
eno (QQS42_03985): phosphopyruvate hydratase [K01689; EC 4.2.1.11]
QQS42_05345: polyribonucleotide nucleotidyltransferase [K00962; EC 2.7.7.8]
QQS42_12175: DEAD/DEAH box helicase [K05592; EC 5.6.2.7]
QQS42_02445: RecQ family ATP-dependent DNA helicase [K03654; EC 5.6.2.4]
rho (QQS42_06275): transcription termination factor Rho [K03628]
QQS42_05405: ribonuclease J [K12574; EC 3.1.-.-]
dnaK (QQS42_12815): molecular chaperone DnaK [K04043]
groL (QQS42_11570): chaperonin GroEL [K04077; EC 5.6.1.7]
groL (QQS42_02995): chaperonin GroEL [K04077; EC 5.6.1.7]
QQS42_11995: RNA degradosome polyphosphate kinase [K00937; EC 2.7.4.1]
QQS42_17290: CCA tRNA nucleotidyltransferase [K00970; EC 2.7.7.19]

This pathway is RNA degradation - Glutamicibacter nicotianae.
KEGG pathway gnc03018
Class: Genetic Information Processing > Folding, sorting and degradation
